Pathway: Mucin type O-glycan biosynthesis - Ictalurus punctatus (channel catfish)
KEGG pathway ipu00512
Organism: Ictalurus punctatus (channel catfish) (Eukaryotes > Animals > Fishes > Siluriformes)
Genes are placed on KEGG's reference pathway by orthology. The organism may not use every step.
Class: Metabolism > Glycan biosynthesis and metabolism

O-glycans are a class of glycans that modify serine or threonine residues of proteins. Biosynthesis of O-glycans starts from the transfer of N-acetylgalactosamine (GalNAc) to serine or threonine. The first GalNAc may be extended with sugars including galactose, N-acetylglucosamine, fucose, or sialic acid, but not mannose, glucose, or xylose. Depending on the sugars added, there are four common O-glycan core structures, cores 1 through 4, and an additional four, cores 5 though 8. Mucins are highly O-glycosylated glycoproteins ubiquitous in mucous secretions on cell surfaces and in body fluids. Mucin O-glycans can be branched, and many sugars or groups of sugars are antigenic. Important modifications of mucin O-glycans include O-acetylation of sialic acid and O-sulfation of galactose and N-acetylglucosamine.

O-glycan biosynthesis, mucin type core (module M00056, partly present)
1. [Protein]-L-serine + UDP-N-acetyl-D-galactosamine => Tn antigen. UDP-N-acetyl-D-galactosamine + [Protein]-L-serine <=> UDP + Tn antigen (R05907, EC 2.4.1.41). Catalysed by polypeptide N-acetylgalactosaminyltransferase: galnt18a (108268488), galnt17 (108277418), 108266671, galnt14 (108274857), galnt2 (108263408), galnt3 (108266796), galnt18b (108271241), galnt7 (108263018), galnt6 (108276041), galnt16 (108270484), galnt13 (108266119), 108268951, 108268952, galnt11 (108273034), galnt10 (108278851), galnt9 (108255959), galnt12 (108257091), galnt4 (108257092), galntl6 (108263446), galnt1 (108256421).
2. Tn antigen => Thomsen-Friedenreich antigen. UDP-D-galactose + Tn antigen <=> UDP + Thomsen-Friedenreich antigen (R05908, EC 2.4.1.122). Catalysed by glycoprotein-N-acetylgalactosamine 3-beta-galactosyltransferase: c1galt1la (108276279), c1galt1lb (108272220); C1GALT1-specific chaperone 1: c1galt1c1 (108269324).
3. Thomsen-Friedenreich antigen => (Gal)1 (GalNAc)1 (GlcNAc)1 (Ser/Thr)1. UDP-N-acetyl-D-glucosamine + Thomsen-Friedenreich antigen <=> UDP + G00025 (R05912, EC 2.4.1.102). Catalysed by beta-1,3-galactosyl-O-glycosyl-glycoprotein beta-1,6-N-acetylglucosaminyltransferase: 108265617; N-acetylglucosaminyltransferase 3, mucin type: 108274561, 124627616; beta-1,6-N-acetylglucosaminyltransferase 4: gcnt4b.2 (108279144), gcnt4a (108255765).
4. From the product of step 1: Tn antigen => (GalNAc)1 (GlcNAc)1 (Ser/Thr)1. Reaction R05909. No gene is listed for this step.
5. (GalNAc)1 (GlcNAc)1 (Ser/Thr)1 => (GalNAc)1 (GlcNAc)2 (Ser/Thr)1. UDP-N-acetyl-D-glucosamine + G00028 <=> UDP + G00029 (R05915, EC 2.4.1.148). Catalysed by N-acetylglucosaminyltransferase 3, mucin type: 108274561, 124627616.
6. From the product of step 1: Tn antigen => (GalNAc)1 (GlcNAc)1 (Ser/Thr)1. UDP-N-acetyl-D-glucosamine + Tn antigen <=> UDP + G00031 (R05910, EC 2.4.1.102). Catalysed by beta-1,3-galactosyl-O-glycosyl-glycoprotein beta-1,6-N-acetylglucosaminyltransferase: 108265617.

Further reactions
Tn antigen => Sialyl-Tn antigen. CMP-N-acetylneuraminate + Tn antigen <=> CMP + Sialyl-Tn antigen (R05911, EC 2.4.3.3). Catalysed by alpha-N-acetylgalactosaminide alpha-2,6-sialyltransferase (sialyltransferase 7A): 108261911, 108262524, 108273438, 128634598.
Thomsen-Friedenreich antigen => Sialyl T antigen. CMP-N-acetylneuraminate + Thomsen-Friedenreich antigen <=> CMP + Sialyl T antigen (R05913, EC 2.4.3.4). Catalysed by beta-galactoside alpha-2,3-sialyltransferase (sialyltransferase 4A): 108274832; beta-galactoside alpha-2,3-sialyltransferase (sialyltransferase 4B): st3gal2 (108264596).
Sialyl T antigen => (Gal)1 (GalNAc)1 (Neu5Ac)2 (Ser/Thr)1. CMP-N-acetylneuraminate + Sialyl T antigen <=> CMP + G00027 (R05914, EC 2.4.3.3, 2.4.3.7). Catalysed by N-acetylgalactosaminide alpha-2,6-sialyltransferase (sialyltransferase 7C): st6galnac3 (108268339); N-acetylgalactosaminide alpha-2,6-sialyltransferase (sialyltransferase 7D): st6galnac4 (108279162); alpha-N-acetylgalactosaminide alpha-2,6-sialyltransferase (sialyltransferase 7A): 108261911, 108262524, 108273438, 128634598; alpha-N-acetylgalactosaminide alpha-2,6-sialyltransferase (sialyltransferase 7B): st6galnac (108273718).
Thomsen-Friedenreich antigen => (Gal)1 (GalNAc)1 (Neu5Ac)1 (Ser/Thr)1. CMP-N-acetylneuraminate + Thomsen-Friedenreich antigen <=> CMP + G10794 (R12704, EC 2.4.3.3). Catalysed by alpha-N-acetylgalactosaminide alpha-2,6-sialyltransferase (sialyltransferase 7A): 108261911, 108262524, 108273438, 128634598; alpha-N-acetylgalactosaminide alpha-2,6-sialyltransferase (sialyltransferase 7B): st6galnac.
Thomsen-Friedenreich antigen => (Gal)1 (GalNAc)1 (GlcNAc)1 (Ser/Thr)1. UDP-N-acetyl-D-glucosamine + Thomsen-Friedenreich antigen <=> UDP + G13153 (R12705). Catalysed by beta-1,3-N-acetylglucosaminyltransferase 3: 108265513, 108265849, 108266016, 108266017, 128632865, 108265514.
(GalNAc)1 (GlcNAc)1 (Ser/Thr)1 => (Gal)1 (GalNAc)1 (GlcNAc)1 (Ser/Thr)1. UDP-D-galactose + G00031 <=> UDP + G00032 (R07628, EC 2.4.1.-). Catalysed by beta-1,4-galactosyltransferase 5: b4galt5 (108276341).

Compounds on the reference map, across all species
[Protein]-L-serine; Tn antigen; Thomsen-Friedenreich antigen; (Gal)1 (GalNAc)1 (GlcNAc)1 (Ser/Thr)1; Sialyl T antigen; (Gal)1 (GalNAc)1 (Neu5Ac)2 (Ser/Thr)1; (GalNAc)1 (GlcNAc)1 (Ser/Thr)1; (GalNAc)1 (GlcNAc)2 (Ser/Thr)1; (GalNAc)2 (Ser/Thr)1; (GalNAc)1 (GlcNAc)1 (Ser/Thr)1; (Gal)1 (GalNAc)1 (GlcNAc)1 (Ser/Thr)1; (GalNAc)2 (Ser/Thr)1; (Gal)1 (GalNAc)1 (Ser/Thr)1; Sialyl-Tn antigen; UDP-N-acetyl-D-galactosamine; (Gal)1 (GalNAc)1 (Neu5Ac)1 (Ser/Thr)1; (Gal)1 (GalNAc)1 (GlcNAc)1 (Ser/Thr)1

Related pathways
Glycosaminoglycan biosynthesis - keratan sulfate
